Organism: Solanum tuberosum
Source: MapMan bin assignment (PLAZA 5.0)

Genes assigned to this bin (1):
- LOC102606407 (thiosulfate/3-mercaptopyruvate sulfurtransferase 1, mitochondrial)

MapMan bin: RNA processing > RNA modification > thiolation > CTU1-URM1 pathway > mercaptopyruvate sulfurtransferase (MST/RDH)
Identifier: 16.5.5.1.1
Parent bin: RNA processing > RNA modification > thiolation > CTU1-URM1 pathway
